EMBL GEMs Pediococcus stilesii DSM 18001: Methionine Metabolism
Organism: Pediococcus stilesii DSM 18001
10 reactions and 5 genes.
The model file names no subsystems; reactions are grouped by the subsystem or pathway that their identifiers have in BiGG, VMH, KEGG or MetaCyc, so a group may be only a fragment of its pathway.

1. Adenosylhomocysteinase (AHCi), EC 3.3.1.1
   S-Adenosyl-L-homocysteine + H2O ⇌ Adenosine + L-Homocysteine  (cytosol)

2. Methionine synthase (METS), EC 2.1.1.13
   5-Methyltetrahydrofolate + L-Homocysteine → H+ + L-Methionine + 5,6,7,8-Tetrahydrofolate  (cytosol)
   Genes: WP_057803393.1

3. Methionine adenosyltransferase (METAT), EC 2.5.1.6
   ATP + H2O + L-Methionine → S-Adenosyl-L-methionine + Phosphate + Diphosphate  (cytosol)
   Genes: WP_057804317.1

4. Methionine oxidation (spontaneous) (METOX1s)
   Hydrogen peroxide + L-Methionine → H2O + L-Methionine Sulfoxide  (cytosol)
   Genes: none (spontaneous)

5. L-methionine-S-oxide reductase (METSOXR1), EC 1.8.4.14
   L-Methionine Sulfoxide + Reduced thioredoxin → H2O + L-Methionine + Oxidized thioredoxin  (cytosol)
   Genes: WP_057801133.1

6. Methionine oxidation 2 (spontaneous) (METOX2s)
   Hydrogen peroxide + L-Methionine → H2O + L-methionine-R-sulfoxide  (cytosol)
   Genes: none (spontaneous)

7. L-methionine-R-sulfoxide reductase (METSOXR2), EC 1.8.4.14
   L-methionine-R-sulfoxide + Reduced thioredoxin → H2O + L-Methionine + Oxidized thioredoxin  (cytosol)
   Genes: WP_057801133.1

8. S-adenosylhomocysteine nucleosidase (AHCYSNS), EC 3.2.2.9
   S-Adenosyl-L-homocysteine + H2O → Adenine + S-Ribosyl-L-homocysteine  (cytosol)
   Genes: WP_057802679.1

9. S-ribosylhomocysteine cleavage enzyme (RHCCE), EC 4.4.1.21
   S-Ribosyl-L-homocysteine → 4,5-dihydroxy-2,3-pentanedione + L-Homocysteine  (cytosol)
   Genes: WP_057802852.1

10. 4,5-dihydroxy-2,3-pentanedione cyclization (spontaneous) (DHPTDCs)
   4,5-dihydroxy-2,3-pentanedione → H2O + 4-hydroxy-5-methyl-3(2H)-furanone  (cytosol)
   Genes: none (spontaneous)

Genes: WP_057802679.1, WP_057804317.1, WP_057803393.1, WP_057801133.1, WP_057802852.1